# Non-homologous end-joining - Anaerocolumna chitinilytica
KEGG pathway acht03450
Organism: Anaerocolumna chitinilytica (Prokaryotes > Bacteria > Clostridia > Anaerocolumna)
The steps and any description are KEGG's general ones. This genome's genes are matched to them by orthology.
Class: Genetic Information Processing > Replication and repair

Nonhomologous end joining (NHEJ) eliminates DNA double-strand breaks (DSBs) by direct ligation. NHEJ involves binding of the KU heterodimer to double-stranded DNA ends, recruitment of DNA-PKcs (MRX complex in yeast), processing of ends, and recruitment of the DNA ligase IV (LIG4)-XRCC4 complex, which brings about ligation. A recent study shows that bacteria accomplish NHEJ using just two proteins (Ku and DNA ligase), whereas eukaryotes require many factors. NHEJ repairs DSBs at all stages of the cell cycle, bringing about the ligation of two DNA DSBs without the need for sequence homology, and so is error-prone.

Genes:
ku (bsdcttw_20660): non-homologous end joining protein Ku [K10979]
bsdcttw_20670: DNA ligase D [K01971; EC 6.5.1.1]
